AMP biosynthesis via salvage pathway in Penicillium vulpinum

Class: Purine metabolism. Proteins placed by automatic annotation (unreviewed entries).

Sub-pathway: AMP from adenine
Step 1 of 1: adenine phosphoribosyltransferase (EC 2.4.2.7). Genes: PENVUL_c023G05439 (A0A1V6RVX4)
  AMP + diphosphate = 5-phospho-alpha-D-ribose 1-diphosphate + adenine [RHEA:16609]

Sub-pathway: AMP from adenosine
Step 1 of 1: adenosine kinase (EC 2.7.1.20). Genes: PENVUL_c001G08630 (A0A1V6SEH0)
  adenosine + ATP = AMP + ADP + H(+) [RHEA:20824]
